MapMan bin: Carbohydrate metabolism > fermentation
Species: Cucumis sativus L.
Database: MapMan bin assignment (PLAZA 5.0)
Identifier: 3.11
Parent bin: Carbohydrate metabolism
Child terms with annotated genes: Carbohydrate metabolism > fermentation > acetic acid biosynthesis (12); Carbohydrate metabolism > fermentation > lactic acid fermentation (1)

Carbohydrate metabolism > fermentation > acetic acid biosynthesis (12):
CsaV3_1G001600, CsaV3_1G036380, CsaV3_2G004110, CsaV3_3G033550, CsaV3_4G026400, CsaV3_4G026410, CsaV3_4G026420, CsaV3_6G050730, CsaV3_7G024950, CsaV3_7G024960, CsaV3_7G024980, CsaV3_7G024990

Carbohydrate metabolism > fermentation > lactic acid fermentation (1):
- CsaV3_5G004150
